L-homocysteine biosynthesis in Penicillium arizonense

Class: Amino-acid biosynthesis. Proteins placed by automatic annotation (unreviewed entries).

Sub-pathway: L-homocysteine from S-adenosyl-L-homocysteine
Step 1 of 1: adenosylhomocysteinase (EC 3.13.2.1). Genes: PENARI_c003G07639 (A0A1F5LSA4)
  S-adenosyl-L-homocysteine + H2O = L-homocysteine + adenosine [RHEA:21708]
